A KEGG organism pathway
Organism: Alistipes dispar (Prokaryotes > Bacteria > Bacteroidota > Alistipes)
Projected from a reference pathway through KEGG orthologs, so not all of it need apply to this organism.

Reactions
  L-Methionine => S-Adenosyl-L-methionine. Orthophosphate + Diphosphate + S-Adenosyl-L-methionine <=> ATP + L-Methionine + H2O (R00177, EC 2.5.1.6). Catalysed by S-adenosylmethionine synthetase: metK (A5CPEGH6_06890).
  cis-beta-D-Glucosyl-2-hydroxycinnamate => cis-2-Hydroxycinnamate. cis-beta-D-Glucosyl-2-hydroxycinnamate + H2O <=> cis-2-Hydroxycinnamate + D-Glucose (R04998, EC 3.2.1.21). Catalysed by beta-glucosidase: A5CPEGH6_21390.

The pathway described above: Biosynthesis of various plant secondary metabolites - Alistipes dispar
KEGG pathway ada00999
Class: Metabolism > Biosynthesis of other secondary metabolites
